Pentose phosphate pathway in Ferrimicrobium acidiphilum DSM 19497
Subsystem of EMBL GEMs Ferrimicrobium acidiphilum DSM 19497, a genome-scale metabolic model of Ferrimicrobium acidiphilum DSM 19497. It holds 10 reactions and 12 genes.
The model file names no subsystems; reactions are grouped by the subsystem or pathway that their identifiers have in BiGG, VMH, KEGG or MetaCyc, so a group may be only a fragment of its pathway.

1. Sedoheptulose 1,7-bisphosphate D-glyceraldehyde-3-phosphate-lyase (FBA3), EC 4.1.2.13
   Sedoheptulose 1,7-bisphosphate ⇌ Dihydroxyacetone phosphate + D-Erythrose 4-phosphate  (cytosol)
   Genes: FEAC_RS03550 [WP_035388670_1]

2. Transaldolase (TALA), EC 2.2.1.2
   Glyceraldehyde 3-phosphate + Sedoheptulose 7-phosphate ⇌ D-Erythrose 4-phosphate + D-Fructose 6-phosphate  (cytosol)
   Genes: FEAC_RS01780 [WP_035388419_1]

3. Transketolase (TKT2), EC 2.2.1.1
   D-Erythrose 4-phosphate + D-Xylulose 5-phosphate ⇌ D-Fructose 6-phosphate + Glyceraldehyde 3-phosphate  (cytosol)
   Genes: tkt [WP_035388420_1] or tkt [WP_081901024_1] or (FEAC_RS04975 [WP_035388894_1] and FEAC_RS04970 [WP_035388930_1])

4. Transketolase (TKT1), EC 2.2.1.1
   Alpha-D-Ribose 5-phosphate + D-Xylulose 5-phosphate ⇌ Glyceraldehyde 3-phosphate + Sedoheptulose 7-phosphate  (cytosol)
   Genes: tkt [WP_035388420_1] or tkt [WP_081901024_1] or (FEAC_RS04975 [WP_035388894_1] and FEAC_RS04970 [WP_035388930_1])

5. Beta-D-Glucose-6-phosphate NADP+ 1-oxoreductase (G6PBDH), EC 1.1.1.49
   NADP+ + Beta D glucose 6 phosphate → 6-phospho-D-glucono-1,5-lactone + H+ + NADPH  (cytosol)
   Genes: zwf [WP_035389494_1]

6. Glucose 6-phosphate dehydrogenase (G6PDH2r), EC 1.1.1.49
   D-Glucose 6-phosphate + NADP+ ⇌ 6-phospho-D-glucono-1,5-lactone + H+ + NADPH  (cytosol)
   Genes: zwf [WP_035389494_1] or FEAC_RS08950 [WP_035389786_1]

7. 6-phosphogluconolactonase (PGL), EC 3.1.1.31
   6-phospho-D-glucono-1,5-lactone + H2O → 6-Phospho-D-gluconate + H+  (cytosol)
   Genes: WP_081900927.1

8. Phosphogluconate dehydrogenase (GND), EC 1.1.1.44
   6-Phospho-D-gluconate + NADP+ → CO2 + NADPH + D-Ribulose 5-phosphate  (cytosol)
   Genes: gnd [WP_035390231_1]

9. Ribulose 5-phosphate 3-epimerase (RPE), EC 5.1.3.1
   D-Ribulose 5-phosphate ⇌ D-Xylulose 5-phosphate  (cytosol)
   Genes: rpe [WP_035389300_1]

10. Ribose-5-phosphate isomerase (RPI), EC 5.3.1.6
   Alpha-D-Ribose 5-phosphate ⇌ D-Ribulose 5-phosphate  (cytosol)
   Genes: rpiB [WP_035391141_1] or WP_052565437.1